Organism: Rattus norvegicus

Inferred computationally, by protein orthology, from the curated human pathway; names of forms and residue numbers follow that pathway's proteins.

Steps (the source gives no order; links and order are inferred where one step's product is used by another):

1. Myoglobin binds oxygen
Equation: MB:ferroheme b + O2 → MB:ferroheme b:O2
Location: cytosol
Where:
  MB:ferroheme b = complex of ferroheme, MB
  ferroheme = ferroheme b(2-)
  MB:ferroheme b:O2 = complex of MB:ferroheme b, O2
Evidence (PubMed): 13584010, 20675544, 5032105, 15601759
Leads to: step 2

2. Myoglobin:oxygen dissociates
Equation: MB:ferroheme b:O2 → MB:ferroheme b + O2
Location: cytosol
Evidence (PubMed): 13584010, 23195625, 5032105, 15601759
Leads to: step 1

3. CYGB:O2 dissociates
Equation: CYGB dimer:O2 → 2 O2 + CYGB(Fe2+) dimer
Location: cytosol
Where:
  CYGB dimer:O2 = complex of 2 O2, CYGB(Fe2+) dimer
  CYGB(Fe2+) dimer = complex of 2 CYGB:ferroheme
  CYGB:ferroheme = complex of CYGB, ferroheme
Evidence (PubMed): 11893755, 15299006, 11919282, 14530264
Leads to: step 4

4. CYGB binds O2
Equation: 2 O2 + CYGB(Fe2+) dimer → CYGB dimer:O2
Location: cytosol
Evidence (PubMed): 11893755, 15299006, 11919282, 14530264
Leads to: step 3
Leads on, in another pathway, to: CYGB dioxygenates NO

5. Neuroglobin binds oxygen
Equation: NGB:ferroheme b + O2 → NGB:ferroheme b:O2
Location: cytosol
Where:
  NGB:ferroheme b = complex of NGB, ferroheme
  NGB:ferroheme b:O2 = complex of NGB:ferroheme b, O2
Evidence (PubMed): 22787149, 11473128, 11029004, 11429401, 23160832, 12962627, 18718500, 19919085
Leads to: step 6

6. Neuroglobin:oxygen dissociates
Equation: NGB:ferroheme b:O2 → NGB:ferroheme b + O2
Location: cytosol
Evidence (PubMed): 11473128, 11029004, 11429401
Leads to: step 5

Participating genes (3): Cygb, Mb, Ngb

Name of the pathway: Intracellular oxygen transport
Reactome R-RNO-8981607; GO: oxygen transport (GO:0015671)

Parent pathway: Transport of small molecules

Evidence (PubMed): 15598495, 24477516, 23388387, 20933319, 27146058, 15804831, 24811692, 22115833, 24859377, 27825818, 28393874, 12475928